L-tryptophan biosynthesis in Kaistia hirudinis

Class: Amino-acid biosynthesis. Proteins placed by automatic annotation (unreviewed entries).

Sub-pathway: L-tryptophan from chorismate
Step 1 of 5: anthranilate synthase (EC 4.1.3.27). Genes: trpE (GGR25_000887, A0A840AKH2)
  chorismate + L-glutamine = anthranilate + pyruvate + L-glutamate + H(+) [RHEA:21732]
Step 2 of 5: anthranilate phosphoribosyltransferase (EC 2.4.2.18). Genes: trpD (GGR25_000889, A0A840AI77)
  N-(5-phospho-beta-D-ribosyl)anthranilate + diphosphate = 5-phospho-alpha-D-ribose 1-diphosphate + anthranilate [RHEA:11768]
Step 3 of 5: phosphoribosylanthranilate isomerase (EC 5.3.1.24). Genes: trpF (GGR25_002293, A0A840APP3)
  N-(5-phospho-beta-D-ribosyl)anthranilate = 1-(2-carboxyphenylamino)-1-deoxy-D-ribulose 5-phosphate [RHEA:21540]
Step 4 of 5: indole-3-glycerol-phosphate synthase (EC 4.1.1.48). Genes: trpC (GGR25_000890, A0A840ALV5)
  1-(2-carboxyphenylamino)-1-deoxy-D-ribulose 5-phosphate + H(+) = (1S,2R)-1-C-(indol-3-yl)glycerol 3-phosphate + CO2 + H2O [RHEA:23476]
Step 5 of 5: tryptophan synthase (EC 4.2.1.20). Genes: trpB (GGR25_002294, A0A840APE4), trpA (GGR25_002296, A0A840ASA0)
  (1S,2R)-1-C-(indol-3-yl)glycerol 3-phosphate + L-serine = D-glyceraldehyde 3-phosphate + L-tryptophan + H2O [RHEA:10532]
